Biotin metabolism - Cellulomonas fengjieae
KEGG pathway cfen00780
Organism: Cellulomonas fengjieae (Prokaryotes > Bacteria > Actinomycetota > Cellulomonas)
Derived from the reference map by orthology, which does not show that the pathway is active here.
Class: Metabolism > Metabolism of cofactors and vitamins

Biotin (vitamin H or vitamin B7) is the essential cofactor of biotin-dependent carboxylases, such as pyruvate carboxylase and acetyl-CoA carboxylase. Mammals cannot synthesize biotin, while in bacteria, fungi, and plants it is synthesized from pimelate thioester through different pathways. In E. coli and many organisms, pimelate thioester is derived from malonyl-ACP. The pathway starts with the methylation to malonyl-ACP methyl ester, followed by the fatty acid chain elongation cycle to form pimeloyl-ACP methyl ester, which is then demethylated to form pimeloyl-ACP. Pimeloyl-ACP is converted to biotin through the final four steps in the biotin bicyclic ring assembly, which are conserved among biotin-producing organisms. In B. subtilis, biotin is derived from pimeloyl-ACP formed by oxidative cleavage of long-chain acyl-ACPs. Some bacteria synthesize biotin from pimeloyl-CoA derived from pimelate. Biotin is covalently attached to biotin-dependent carboxylase by biotin protein ligase, also known as holocarboxylase synthase in mammals, to form an active holocarboxylase. After degradation of the biotinylated carboxylase into biocytin, it is further degraded by biotinidase to release free biotin, which is recycled in holocarboxylase synthesis. Biotin is catabolized by beta-oxidation of the valeric acid side chain or oxidation of sulfur in the heterocyclic ring.

## Reactions
- Malonyl-[acp] methyl ester => 3-Ketoglutaryl-[acp] methyl ester. Malonyl-[acp] methyl ester + Malonyl-[acyl-carrier protein] <=> 3-Ketoglutaryl-[acp] methyl ester + CO2 + Acyl-carrier protein (R10115, EC 2.3.1.179). Catalysed by 3-oxoacyl-[acyl-carrier-protein] synthase II: fabF (KG102_10910).
- 3-Ketoglutaryl-[acp] methyl ester => 3-Hydroxyglutaryl-[acp] methyl ester. 3-Ketoglutaryl-[acp] methyl ester + NADPH + H+ <=> 3-Hydroxyglutaryl-[acp] methyl ester + NADP+ (R10116, EC 1.1.1.100). Catalysed by 3-oxoacyl-[acyl-carrier protein] reductase: fabG (KG102_13005), KG102_14785, KG102_16745.
- Glutaryl-[acp] methyl ester => 3-Ketopimeloyl-[acp] methyl ester. Glutaryl-[acp] methyl ester + Malonyl-[acyl-carrier protein] <=> 3-Ketopimeloyl-[acp] methyl ester + CO2 + Acyl-carrier protein (R10119, EC 2.3.1.179). Catalysed by 3-oxoacyl-[acyl-carrier-protein] synthase II: fabF.
- 3-Ketopimeloyl-[acp] methyl ester => 3-Hydroxypimeloyl-[acp] methyl ester. 3-Ketopimeloyl-[acp] methyl ester + NADPH + H+ <=> 3-Hydroxypimeloyl-[acp] methyl ester + NADP+ (R10120, EC 1.1.1.100). Catalysed by 3-oxoacyl-[acyl-carrier protein] reductase: fabG, KG102_14785, KG102_16745.
- Biotin => Biotinyl-5'-AMP. ATP + Biotin <=> Diphosphate + Biotinyl-5'-AMP (R01074, EC 6.3.4.15). Catalysed by BirA family transcriptional regulator, biotin operon repressor / biotin---[acetyl-CoA-carboxylase] ligase: KG102_03815.
- Biotinyl-5'-AMP => Holo-[carboxylase]. Biotinyl-5'-AMP + Apo-[carboxylase] <=> AMP + Holo-[carboxylase] (R05145, EC 6.3.4.15). Catalysed by BirA family transcriptional regulator, biotin operon repressor / biotin---[acetyl-CoA-carboxylase] ligase: KG102_03815.
